Organism: Chenopodium quinoa
Source: MapMan bin assignment (MapMan store resource 546)

Genes assigned to this bin (2):
- aur62034394-ra
- aur62039819-ra

MapMan bin: RNA processing > RNA modification > tRNA maturation > tRNA methylation > TRM7-TRM732/TRM734 tRNA cytidine/guanine-methyltransferase complex > component TRM732
Identifier: 16.2.4.12.2.2
Parent bin: RNA processing > RNA modification > tRNA maturation > tRNA methylation > TRM7-TRM732/TRM734 tRNA cytidine/guanine-methyltransferase complex
